Carotenoid biosynthesis - Spirillospora sp. NBC_01491
KEGG pathway spiq00906
Organism: Spirillospora sp. NBC_01491 (Prokaryotes > Bacteria > Actinomycetota > Spirillospora)
Derived from the reference map by orthology, which does not show that the pathway is active here.
Class: Metabolism > Metabolism of terpenoids and polyketides

[Reactions]
  Geranylgeranyl diphosphate => Prephytoene diphosphate. 2 Geranylgeranyl diphosphate <=> Diphosphate + Prephytoene diphosphate (R02065, EC 2.5.1.32). Catalysed by 15-cis-phytoene synthase: hpnD (OHA34_11205).
  Prephytoene diphosphate => 15-cis-Phytoene. Prephytoene diphosphate <=> Diphosphate + 15-cis-Phytoene (R04218, EC 2.5.1.32). Catalysed by 15-cis-phytoene synthase: hpnD.
  Prephytoene diphosphate => 15-cis-Phytoene. Prephytoene diphosphate <=> all-trans-Phytoene + Diphosphate (R07270, EC 2.5.1.32). Catalysed by 15-cis-phytoene synthase: hpnD.
